GMP biosynthesis in Phytoactinopolyspora halophila

Class: Purine metabolism. Proteins placed by automatic annotation (unreviewed entries).

Sub-pathway: GMP from XMP (L-Gln route)
Step 1 of 1: GMP synthase (glutamine-hydrolyzing) (EC 6.3.5.2). Genes: guaA (DPM12_16415, A0A329QGE8)
  XMP + L-glutamine + ATP + H2O = GMP + L-glutamate + AMP + diphosphate + 2 H(+) [RHEA:11680]
